EMBL GEMs Gluconobacter morbifer G707: Glycerophospholipid metabolism
Organism: Gluconobacter morbifer G707
116 reactions and 13 genes.
The model file names no subsystems; reactions are grouped by the subsystem or pathway that their identifiers have in BiGG, VMH, KEGG or MetaCyc, so a group may be only a fragment of its pathway.

1. 2-acyl-glycerophospho-ethanolamine acyltransferase (n-C12:0) (2AGPEAT120)
   2-Acyl-sn-glycero-3-phosphoethanolamine (n-C12:0) + ATP + Dodecanoate (n-C12:0) => AMP + Phosphatidylethanolamine (didodecanoyl, n-C12:0) + Diphosphate  (cytosol)

2. 2-acyl-glycerophospho-ethanolamine acyltransferase (n-C14:0) (2AGPEAT140)
   2-Acyl-sn-glycero-3-phosphoethanolamine (n-C14:0) + ATP + Tetradecanoate (n-C14:0) => AMP + Phosphatidylethanolamine (ditetradecanoyl, n-C14:0) + Diphosphate  (cytosol)

3. 2-acyl-glycerophospho-glycerol acyltransferase (n-C14:0) (2AGPGAT140)
   2-Acyl-sn-glycero-3-phosphoglycerol (n-C14:0) + ATP + Tetradecanoate (n-C14:0) => AMP + Phosphatidylglycerol (ditetradecanoyl, n-C14:0) + Diphosphate  (cytosol)

4. Acyl-(acyl carrier protein):phosphate acyltransferase (C12:0) (ACPPAT120)
   Dodecanoyl-ACP (n-C12:0ACP) + H+ + Phosphate => Acyl carrier protein + Dodecanoly-phosphate (n-C12:0)  (cytosol)
   Genes: WP_008851525.1 or (WP_008851525.1 and WP_011253554.1)

5. Acyl-phosphate:glycerol-3-phosphate acyltransferase (C12:0) (APG3PAT120)
   Dodecanoly-phosphate (n-C12:0) + Glycerol 3-phosphate => 1-dodecanoyl-sn-glycerol 3-phosphate + H+ + Phosphate  (cytosol)
   Genes: WP_008852826.1

6. 1-tetradecanoyl-sn-glycerol 3-phosphate O-acyltransferase (n-C12:0) (AGPAT120), EC 2.3.1.51
   1-dodecanoyl-sn-glycerol 3-phosphate + Dodecanoyl-ACP (n-C12:0ACP) => Acyl carrier protein + 1,2-didodecanoyl-sn-glycerol 3-phosphate  (cytosol)
   Genes: WP_040509087.1

7. CDP-diacylglycerol synthetase (n-C12:0) (DASYN120), EC 2.7.7.41
   CTP + H+ + 1,2-didodecanoyl-sn-glycerol 3-phosphate => CDP-1,2-didodecanoylglycerol + Diphosphate  (cytosol)
   Genes: WP_008850675.1

8. CDP-Diacylglycerol pyrophostatase (n-C12:0) (CDAPPA120), EC 3.6.1.26
   CDP-1,2-didodecanoylglycerol + H2O => CMP + 2 H+ + 1,2-didodecanoyl-sn-glycerol 3-phosphate  (cytosol)
   Genes: WP_008850795.1

9. Phosphatidylglycerol synthase (n-C12:0) (PGSA120), EC 2.7.8.5
   CDP-1,2-didodecanoylglycerol + Glycerol 3-phosphate => CMP + H+ + Phosphatidylglycerophosphate (didodecanoyl, n-C12:0)  (cytosol)
   Genes: WP_008851221.1

10. Phosphatidylglycerol phosphate phosphatase (n-C14:0) (PGPP120), EC 3.1.3.27
   H2O + Phosphatidylglycerophosphate (didodecanoyl, n-C12:0) => Phosphatidylglycerol (didodecanoyl, n-C12:0) + Phosphate  (cytosol)

11. Acyl-(acyl carrier protein):phosphate acyltransferase (C14:0) (ACPPAT140)
   H+ + Myristoyl-ACP (n-C14:0ACP) + Phosphate => Acyl carrier protein + Tetradecanoyl-phosphate (n-C14:0)  (cytosol)
   Genes: WP_008851525.1 or (WP_008851525.1 and WP_011253554.1)

12. Acyl-phosphate:glycerol-3-phosphate acyltransferase (C14:0) (APG3PAT140)
   Glycerol 3-phosphate + Tetradecanoyl-phosphate (n-C14:0) => 1-tetradecanoyl-sn-glycerol 3-phosphate + H+ + Phosphate  (cytosol)
   Genes: WP_008852826.1

13. 1-tetradecanoyl-sn-glycerol 3-phosphate O-acyltransferase (n-C14:0) (AGPAT140), EC 2.3.1.51
   1-tetradecanoyl-sn-glycerol 3-phosphate + Myristoyl-ACP (n-C14:0ACP) => Acyl carrier protein + 1,2-ditetradecanoyl-sn-glycerol 3-phosphate  (cytosol)
   Genes: WP_040509087.1

14. CDP-diacylglycerol synthetase (n-C14:0) (DASYN140), EC 2.7.7.41
   CTP + H+ + 1,2-ditetradecanoyl-sn-glycerol 3-phosphate => CDP-1,2-ditetradecanoylglycerol + Diphosphate  (cytosol)

15. CDP-Diacylglycerol pyrophostatase (n-C14:0) (CDAPPA140), EC 3.6.1.26
   CDP-1,2-ditetradecanoylglycerol + H2O => CMP + 2 H+ + 1,2-ditetradecanoyl-sn-glycerol 3-phosphate  (cytosol)
   Genes: WP_008850795.1

16. Phosphatidylglycerol synthase (n-C14:0) (PGSA140)
   CDP-1,2-ditetradecanoylglycerol + Glycerol 3-phosphate => CMP + H+ + Phosphatidylglycerophosphate (ditetradecanoyl, n-C14:0)  (cytosol)
   Genes: WP_008851221.1

17. Acyl-(acyl carrier protein):phosphate acyltransferase (C14:1) (ACPPAT141)
   H+ + Phosphate + Cis-tetradec-7-enoyl-[acyl-carrier protein] (n-C14:1) => Acyl carrier protein + Tetradecanoyl-phosphate (n-C14:1)  (cytosol)
   Genes: WP_008851525.1 or (WP_008851525.1 and WP_011253554.1)

18. Acyl-phosphate:glycerol-3-phosphate acyltransferase (C14:1) (APG3PAT141)
   Glycerol 3-phosphate + Tetradecanoyl-phosphate (n-C14:1) => 1-tetradec-7-enoyl-sn-glycerol 3-phosphate + H+ + Phosphate  (cytosol)
   Genes: WP_008852826.1

19. 1-tetradec-7-enoyl-sn-glycerol 3-phosphate O-acyltransferase (n-C14:1) (AGPAT141), EC 2.3.1.51
   1-tetradec-7-enoyl-sn-glycerol 3-phosphate + Cis-tetradec-7-enoyl-[acyl-carrier protein] (n-C14:1) => Acyl carrier protein + 1,2-ditetradec-7-enoyl-sn-glycerol 3-phosphate  (cytosol)
   Genes: WP_040509087.1

20. CDP-diacylglycerol synthetase (n-C14:1) (DASYN141), EC 2.7.7.41
   CTP + H+ + 1,2-ditetradec-7-enoyl-sn-glycerol 3-phosphate => CDP-1,2-ditetradec-7-enoylglycerol + Diphosphate  (cytosol)

21. CDP-Diacylglycerol pyrophostatase (n-C14:1) (CDAPPA141), EC 3.6.1.26
   CDP-1,2-ditetradec-7-enoylglycerol + H2O => CMP + 2 H+ + 1,2-ditetradec-7-enoyl-sn-glycerol 3-phosphate  (cytosol)
   Genes: WP_008850795.1

22. Phosphatidylglycerol synthase (n-C14:1) (PGSA141)
   CDP-1,2-ditetradec-7-enoylglycerol + Glycerol 3-phosphate => CMP + H+ + Phosphatidylglycerophosphate (ditetradec-7-enoyl, n-C14:1)  (cytosol)
   Genes: WP_008851221.1

23. Phosphatidylglycerol phosphate phosphatase (n-C14:1) (PGPP141)
   H2O + Phosphatidylglycerophosphate (ditetradec-7-enoyl, n-C14:1) => Phosphatidylglycerol (ditetradec-7-enoyl, n-C14:1) + Phosphate  (cytosol)

24. Acyl-(acyl carrier protein):phosphate acyltransferase (C16:0) (ACPPAT160)
   H+ + Palmitoyl-ACP (n-C16:0ACP) + Phosphate => Acyl carrier protein + Hexadecanoyl-phosphate (n-C16:0)  (cytosol)
   Genes: WP_008851525.1 or (WP_008851525.1 and WP_011253554.1)

25. Acyl-phosphate:glycerol-3-phosphate acyltransferase (C16:0) (APG3PAT160)
   Glycerol 3-phosphate + Hexadecanoyl-phosphate (n-C16:0) => 1-hexadecanoyl-sn-glycerol 3-phosphate + H+ + Phosphate  (cytosol)
   Genes: WP_008852826.1

26. 1-hexadecanoyl-sn-glycerol 3-phosphate O-acyltransferase (n-C16:0) (AGPAT160), EC 2.3.1.51
   1-hexadecanoyl-sn-glycerol 3-phosphate + Palmitoyl-ACP (n-C16:0ACP) => Acyl carrier protein + 1,2-dihexadecanoyl-sn-glycerol 3-phosphate  (cytosol)
   Genes: WP_008850868.1 or WP_040509087.1

27. CDP-diacylglycerol synthetase (n-C16:0) (DASYN160), EC 2.7.7.41
   CTP + H+ + 1,2-dihexadecanoyl-sn-glycerol 3-phosphate => CDP-1,2-dihexadecanoylglycerol + Diphosphate  (cytosol)
   Genes: WP_008850675.1

28. CDP-Diacylglycerol pyrophostatase (n-C16:0) (CDAPPA160), EC 3.6.1.26
   CDP-1,2-dihexadecanoylglycerol + H2O => CMP + 2 H+ + 1,2-dihexadecanoyl-sn-glycerol 3-phosphate  (cytosol)
   Genes: WP_008850795.1

29. CDPPT160
   CDP-1,2-dihexadecanoylglycerol + Myo-Inositol => CMP + H+ + Phosphatidyl 1D myo inositol  (cytosol)

30. Phosphatidylglycerol synthase (n-C16:0) (PGSA160), EC 2.7.8.5
   CDP-1,2-dihexadecanoylglycerol + Glycerol 3-phosphate => CMP + H+ + Phosphatidylglycerophosphate (dihexadecanoyl, n-C16:0)  (cytosol)
   Genes: WP_008851221.1

31. Phosphatidylglycerol phosphate phosphatase (n-C16:0) (PGPP160), EC 3.1.3.27
   H2O + Phosphatidylglycerophosphate (dihexadecanoyl, n-C16:0) => Phosphatidylglycerol (dihexadecanoyl, n-C16:0) + Phosphate  (cytosol)

32. Phosphatidylserine syntase (n-C16:0) (PSSA160), EC 2.7.8.8
   CDP-1,2-dihexadecanoylglycerol + L-Serine => CMP + H+ + Phosphatidylserine (dihexadecanoyl, n-C16:0)  (cytosol)
   Genes: WP_040509098.1

33. Phosphatidylserine decarboxylase (n-C16:0) (PSD160), EC 4.1.1.65
   H+ + Phosphatidylserine (dihexadecanoyl, n-C16:0) => CO2 + Phosphatidylethanolamine (dihexadecanoyl, n-C16:0)  (cytosol)
   Genes: WP_040509096.1

34. Acyl-(acyl carrier protein):phosphate acyltransferase (C16:1) (ACPPAT161)
   H+ + Cis-hexadec-9-enoyl-[acyl-carrier protein] (n-C16:1) + Phosphate => Acyl carrier protein + Hexadecanoyl-phosphate (n-C16:1)  (cytosol)
   Genes: WP_008851525.1 or (WP_008851525.1 and WP_011253554.1)

35. Acyl-phosphate:glycerol-3-phosphate acyltransferase (C16:1) (APG3PAT161)
   Glycerol 3-phosphate + Hexadecanoyl-phosphate (n-C16:1) => 1-hexadec-9-enoyl-sn-glycerol 3-phosphate + H+ + Phosphate  (cytosol)
   Genes: WP_008852826.1

36. 1-hexadec-7-enoyl-sn-glycerol 3-phosphate O-acyltransferase (n-C16:1) (AGPAT161), EC 2.3.1.51
   1-hexadec-9-enoyl-sn-glycerol 3-phosphate + Cis-hexadec-9-enoyl-[acyl-carrier protein] (n-C16:1) => Acyl carrier protein + 1,2-dihexadec-9-enoyl-sn-glycerol 3-phosphate  (cytosol)
   Genes: WP_040509087.1

37. CDP-diacylglycerol synthetase (n-C16:1) (DASYN161), EC 2.7.7.41
   CTP + H+ + 1,2-dihexadec-9-enoyl-sn-glycerol 3-phosphate => CDP-1,2-dihexadec-9-enoylglycerol + Diphosphate  (cytosol)
   Genes: WP_008850675.1

38. CDP-Diacylglycerol pyrophostatase (n-C16:1) (CDAPPA161), EC 3.6.1.26
   CDP-1,2-dihexadec-9-enoylglycerol + H2O => CMP + 2 H+ + 1,2-dihexadec-9-enoyl-sn-glycerol 3-phosphate  (cytosol)
   Genes: WP_008850795.1

39. Phosphatidylglycerol synthase (n-C16:1) (PGSA161), EC 2.7.8.5
   CDP-1,2-dihexadec-9-enoylglycerol + Glycerol 3-phosphate => CMP + H+ + Phosphatidylglycerophosphate (dihexadec-9-enoyl, n-C16:1)  (cytosol)
   Genes: WP_008851221.1

40. Phosphatidylglycerol phosphate phosphatase (n-C16:1) (PGPP161), EC 3.1.3.27
   H2O + Phosphatidylglycerophosphate (dihexadec-9-enoyl, n-C16:1) => Phosphatidylglycerol (dihexadec-9-enoyl, n-C16:1) + Phosphate  (cytosol)

41. Acyl-(acyl carrier protein):phosphate acyltransferase (C18:0) (ACPPAT180)
   H+ + Octadecanoyl-ACP (n-C18:0ACP) + Phosphate => Acyl carrier protein + Octadecanoyl-phosphate (n-C18:0)  (cytosol)
   Genes: WP_008851525.1 or (WP_008851525.1 and WP_011253554.1)

42. Acyl-phosphate:glycerol-3-phosphate acyltransferase (C18:0) (APG3PAT180)
   Glycerol 3-phosphate + Octadecanoyl-phosphate (n-C18:0) => 1-octadecanoyl-sn-glycerol 3-phosphate + H+ + Phosphate  (cytosol)
   Genes: WP_008852826.1

43. 1-octadecanoyl-sn-glycerol 3-phosphate O-acyltransferase (n-C18:0) (AGPAT180), EC 2.3.1.51
   1-octadecanoyl-sn-glycerol 3-phosphate + Octadecanoyl-ACP (n-C18:0ACP) => Acyl carrier protein + 1,2-dioctadecanoyl-sn-glycerol 3-phosphate  (cytosol)
   Genes: WP_040509087.1

44. CDP-diacylglycerol synthetase (n-C18:0) (DASYN180), EC 2.7.7.41
   CTP + H+ + 1,2-dioctadecanoyl-sn-glycerol 3-phosphate => CDP-1,2-dioctadecanoylglycerol + Diphosphate  (cytosol)
   Genes: WP_008850675.1

45. CDP-Diacylglycerol pyrophostatase (n-C18:0) (CDAPPA180), EC 3.6.1.26
   CDP-1,2-dioctadecanoylglycerol + H2O => CMP + 2 H+ + 1,2-dioctadecanoyl-sn-glycerol 3-phosphate  (cytosol)
   Genes: WP_008850795.1

46. Phosphatidylglycerol synthase (n-C18:0) (PGSA180), EC 2.7.8.5
   CDP-1,2-dioctadecanoylglycerol + Glycerol 3-phosphate => CMP + H+ + Phosphatidylglycerophosphate (dioctadecanoyl, n-C18:0)  (cytosol)
   Genes: WP_008851221.1

47. Phosphatidylglycerol phosphate phosphatase (n-C18:0) (PGPP180), EC 3.1.3.27
   H2O + Phosphatidylglycerophosphate (dioctadecanoyl, n-C18:0) => Phosphatidylglycerol (dioctadecanoyl, n-C18:0) + Phosphate  (cytosol)

48. Phosphatidylserine syntase (n-C18:0) (PSSA180), EC 2.7.8.8
   CDP-1,2-dioctadecanoylglycerol + L-Serine => CMP + H+ + Phosphatidylserine (dioctadecanoyl, n-C18:0)  (cytosol)
   Genes: WP_040509098.1

49. Phosphatidylserine decarboxylase (n-C18:0) (PSD180), EC 4.1.1.65
   H+ + Phosphatidylserine (dioctadecanoyl, n-C18:0) => CO2 + Phosphatidylethanolamine (dioctadecanoyl, n-C18:0)  (cytosol)
   Genes: WP_040509096.1

50. Acyl-(acyl carrier protein):phosphate acyltransferase (C18:1) (ACPPAT181)
   H+ + Cis-octadec-11-enoyl-[acyl-carrier protein] (n-C18:1) + Phosphate => Acyl carrier protein + Octadecanoyl-phosphate (n-C18:1)  (cytosol)
   Genes: WP_008851525.1 or (WP_008851525.1 and WP_011253554.1)

51. Acyl-phosphate:glycerol-3-phosphate acyltransferase (C18:1) (APG3PAT181)
   Glycerol 3-phosphate + Octadecanoyl-phosphate (n-C18:1) => 1-octadec-11-enoyl-sn-glycerol 3-phosphate + H+ + Phosphate  (cytosol)
   Genes: WP_008852826.1

52. 1-octadec-7-enoyl-sn-glycerol 3-phosphate O-acyltransferase (n-C18:1) (AGPAT181), EC 2.3.1.51
   1-octadec-11-enoyl-sn-glycerol 3-phosphate + Cis-octadec-11-enoyl-[acyl-carrier protein] (n-C18:1) => Acyl carrier protein + 1,2-dioctadec-11-enoyl-sn-glycerol 3-phosphate  (cytosol)
   Genes: WP_040509087.1

53. CDP-diacylglycerol synthetase (n-C18:1) (DASYN181), EC 2.7.7.41
   CTP + H+ + 1,2-dioctadec-11-enoyl-sn-glycerol 3-phosphate => CDP-1,2-dioctadec-11-enoylglycerol + Diphosphate  (cytosol)
   Genes: WP_008850675.1

54. CDP-Diacylglycerol pyrophostatase (n-C18:1) (CDAPPA181), EC 3.6.1.26
   CDP-1,2-dioctadec-11-enoylglycerol + H2O => CMP + 2 H+ + 1,2-dioctadec-11-enoyl-sn-glycerol 3-phosphate  (cytosol)
   Genes: WP_008850795.1

55. Phosphatidylglycerol synthase (n-C18:1) (PGSA181), EC 2.7.8.5
   CDP-1,2-dioctadec-11-enoylglycerol + Glycerol 3-phosphate => CMP + H+ + Phosphatidylglycerophosphate (dioctadec-11-enoyl, n-C18:1)  (cytosol)
   Genes: WP_008851221.1

56. Phosphatidylglycerol phosphate phosphatase (n-C18:1) (PGPP181), EC 3.1.3.27
   H2O + Phosphatidylglycerophosphate (dioctadec-11-enoyl, n-C18:1) => Phosphatidylglycerol (dioctadec-11-enoyl, n-C18:1) + Phosphate  (cytosol)

57. Diacylglycerol kinase (n-C12:0) (DAGK120)
   1,2-Diacyl-sn-glycerol (didodecanoyl, n-C12:0) + ATP => ADP + H+ + 1,2-didodecanoyl-sn-glycerol 3-phosphate  (cytosol)

58. Diacylglycerol kinase (n-C14:0) (DAGK140)
   1,2-Diacyl-sn-glycerol (ditetradecanoyl, n-C14:0) + ATP => ADP + H+ + 1,2-ditetradecanoyl-sn-glycerol 3-phosphate  (cytosol)

59. Diacylglycerol kinase (n-C14:1) (DAGK141)
   1,2-Diacyl-sn-glycerol (ditetradec-7-enoyl, n-C14:1) + ATP => ADP + H+ + 1,2-ditetradec-7-enoyl-sn-glycerol 3-phosphate  (cytosol)

60. Diacylglycerol kinase (n-C16:0) (DAGK160), EC 2.7.1.107
   1,2-Diacyl-sn-glycerol (dihexadecanoyl, n-C16:0) + ATP => ADP + H+ + 1,2-dihexadecanoyl-sn-glycerol 3-phosphate  (cytosol)

61. Diacylglycerol kinase (n-C16:1) (DAGK161)
   1,2-Diacyl-sn-glycerol (dihexadec-9-enoyl, n-C16:1) + ATP => ADP + H+ + 1,2-dihexadec-9-enoyl-sn-glycerol 3-phosphate  (cytosol)

62. Diacylglycerol kinase (n-C18:0) (DAGK180)
   1,2-Diacyl-sn-glycerol (dioctadecanoyl, n-C18:0) + ATP => ADP + H+ + 1,2-dioctadecanoyl-sn-glycerol 3-phosphate  (cytosol)

63. Diacylglycerol kinase (n-C18:1) (DAGK181)
   1,2-Diacyl-sn-glycerol (dioctadec-11-enoyl, n-C18:1) + ATP => ADP + H+ + 1,2-dioctadec-11-enoyl-sn-glycerol 3-phosphate  (cytosol)

64. Glycerophosphodiester phosphodiesterase (Glycerophosphocholine) (GPDDA1), EC 3.1.4.46
   Sn-Glycero-3-phosphocholine + H2O => Choline + Glycerol 3-phosphate + H+  (cytosol)
   Genes: WP_008850559.1

65. Glycerol-3-phosphate dehydrogenase (NAD) (G3PD1), EC 1.1.1.94
   Glycerol 3-phosphate + NAD+ <=> Dihydroxyacetone phosphate + H+ + NADH  (cytosol)
   Genes: WP_040507389.1

66. Lysophospholipase L2 (2-acylglycerophosphotidate, n-C18:1) (LPLIPAL2A181)
   2-octadec-11-enoyl-sn-glycerol 3-phosphate + H2O => Glycerol 3-phosphate + 2 H+ + Octadecenoate (n-C18:1)  (cytosol)

67. Lysophospholipase L2 (2-acylglycerophosphoethanolamine, n-C18:0) (LPLIPAL2E180), EC 3.1.1.5
   2-Acyl-sn-glycero-3-phosphoethanolamine (n-C18:0) + H2O => Sn-Glycero-3-phosphoethanolamine + H+ + Octadecanoate (n-C18:0)  (cytosol)

68. Glycerophosphodiester phosphodiesterase (Glycerophosphoethanolamine) (GPDDA2), EC 3.1.4.46
   Sn-Glycero-3-phosphoethanolamine + H2O => Ethanolamine + Glycerol 3-phosphate + H+  (cytosol)
   Genes: WP_008850559.1

69. Lysophospholipase L2 (2-acylglycerophosphoglycerol, n-C14:1) (LPLIPAL2G141)
   2-Acyl-sn-glycero-3-phosphoglycerol (n-C14:1) + H2O => Glycerophosphoglycerol + H+ + Tetradecenoate (n-C14:1)  (cytosol)

70. Glycerophosphodiester phosphodiesterase (Glycerophosphoglycerol) (GPDDA4), EC 3.1.4.46
   Glycerophosphoglycerol + H2O => Glycerol + Glycerol 3-phosphate + H+  (cytosol)
   Genes: WP_008850559.1

71. Phosphatidylglycerol phosphate phosphatase (periplasm, n-C14:0) (PGPP120pp), EC 3.1.3.27
   H2O + Phosphatidylglycerophosphate (didodecanoyl, n-C12:0) => Phosphatidylglycerol (didodecanoyl, n-C12:0) + Phosphate  (periplasm)

72. Cardiolipin synthase (periplasmic, n-C12:0) (CLPNS120pp)
   2 Phosphatidylglycerol (didodecanoyl, n-C12:0) <=> Cardiolipin (tetradodecanoyl, n-C12:0) + Glycerol  (periplasm)
   Genes: WP_040508383.1

73. Cardiolipin hydrolase (periplasm, n-C12:0) (CLPNH120pp)
   Cardiolipin (tetradodecanoyl, n-C12:0) + H2O => H+ + 1,2-didodecanoyl-sn-glycerol 3-phosphate + Phosphatidylglycerol (didodecanoyl, n-C12:0)  (periplasm)

74. Phosphatidate phosphatase (periplasmic, n-C12:0) (PAPA120pp)
   H2O + 1,2-didodecanoyl-sn-glycerol 3-phosphate => 1,2-Diacyl-sn-glycerol (didodecanoyl, n-C12:0) + Phosphate  (periplasm)

75. Phospholipase A2 (phosphatidylglycerol, n-C12:0) (periplasm) (PLIPA2G120pp)
   H2O + Phosphatidylglycerol (didodecanoyl, n-C12:0) => 1-Acyl-sn-glycero-3-phosphoglycerol (n-C12:0) + Dodecanoate (n-C12:0) + H+  (periplasm)

76. Lysophospholipase L1 (2-acylglycerophosphoglycerol, n-C12:0) (periplasm) (LPLIPAL1G120pp)
   1-Acyl-sn-glycero-3-phosphoglycerol (n-C12:0) + H2O => Dodecanoate (n-C12:0) + Glycerophosphoglycerol + H+  (periplasm)

77. Glycerophosphodiester phosphodiesterase (Glycerophosphoglycerol) (GPDDA4pp), EC 3.1.4.46
   Glycerophosphoglycerol + H2O => Glycerol + Glycerol 3-phosphate + H+  (periplasm)
   Genes: WP_008850559.1

78. Cardiolipin synthase (periplasmic, n-C14:0) (CLPNS140pp)
   2 Phosphatidylglycerol (ditetradecanoyl, n-C14:0) <=> Cardiolipin (tetratetradecanoyl, n-C14:0) + Glycerol  (periplasm)
   Genes: WP_040508383.1

79. Cardiolipin hydrolase (periplasm, n-C14:0) (CLPNH140pp)
   Cardiolipin (tetratetradecanoyl, n-C14:0) + H2O => H+ + 1,2-ditetradecanoyl-sn-glycerol 3-phosphate + Phosphatidylglycerol (ditetradecanoyl, n-C14:0)  (periplasm)

80. Phosphatidate phosphatase (periplasmic, n-C14:0) (PAPA140pp)
   H2O + 1,2-ditetradecanoyl-sn-glycerol 3-phosphate => 1,2-Diacyl-sn-glycerol (ditetradecanoyl, n-C14:0) + Phosphate  (periplasm)

81. Phospholipase A2 (phosphatidate, n-C14:0) (periplasm) (PLIPA2A140pp), EC 3.1.1.4
   H2O + 1,2-ditetradecanoyl-sn-glycerol 3-phosphate => 1-tetradecanoyl-sn-glycerol 3-phosphate + H+ + Tetradecanoate (n-C14:0)  (periplasm)

82. Lysophospholipase L1 (2-acylglycerophosphotidate, n-C14:0) (periplasm) (LPLIPAL1A140pp), EC 3.1.1.5
   1-tetradecanoyl-sn-glycerol 3-phosphate + H2O => Glycerol 3-phosphate + H+ + Tetradecanoate (n-C14:0)  (periplasm)

83. Phospholipase A1 (phosphatidylglycerol, n-C14:0) (periplasm) (PLIPA1G140pp)
   H2O + Phosphatidylglycerol (ditetradecanoyl, n-C14:0) => 2-Acyl-sn-glycero-3-phosphoglycerol (n-C14:0) + H+ + Tetradecanoate (n-C14:0)  (periplasm)

84. Cardiolipin synthase (periplasmic, n-C14:1) (CLPNS141pp)
   2 Phosphatidylglycerol (ditetradec-7-enoyl, n-C14:1) <=> Cardiolipin (tetratetradec-7-enoyl, n-C14:1) + Glycerol  (periplasm)
   Genes: WP_040508383.1

85. Cardiolipin hydrolase (periplasm, n-C14:1) (CLPNH141pp)
   Cardiolipin (tetratetradec-7-enoyl, n-C14:1) + H2O => H+ + 1,2-ditetradec-7-enoyl-sn-glycerol 3-phosphate + Phosphatidylglycerol (ditetradec-7-enoyl, n-C14:1)  (periplasm)

86. Phosphatidate phosphatase (periplasmic, n-C14:1) (PAPA141pp)
   H2O + 1,2-ditetradec-7-enoyl-sn-glycerol 3-phosphate => 1,2-Diacyl-sn-glycerol (ditetradec-7-enoyl, n-C14:1) + Phosphate  (periplasm)

87. Phospholipase A1 (phosphatidylglycerol, n-C14:1) (periplasm) (PLIPA1G141pp)
   H2O + Phosphatidylglycerol (ditetradec-7-enoyl, n-C14:1) => 2-Acyl-sn-glycero-3-phosphoglycerol (n-C14:1) + H+ + Tetradecenoate (n-C14:1)  (periplasm)

88. Cardiolipin synthase (periplasmic, n-C16:0) (CLPNS160pp)
   2 Phosphatidylglycerol (dihexadecanoyl, n-C16:0) <=> Cardiolipin (tetrahexadecanoyl, n-C16:0) + Glycerol  (periplasm)
   Genes: WP_040508383.1

89. Cardiolipin hydrolase (periplasm, n-C16:0) (CLPNH160pp)
   Cardiolipin (tetrahexadecanoyl, n-C16:0) + H2O => H+ + 1,2-dihexadecanoyl-sn-glycerol 3-phosphate + Phosphatidylglycerol (dihexadecanoyl, n-C16:0)  (periplasm)

90. Phosphatidate phosphatase (periplasmic, n-C16:0) (PAPA160pp), EC 3.1.3.4
   H2O + 1,2-dihexadecanoyl-sn-glycerol 3-phosphate => 1,2-Diacyl-sn-glycerol (dihexadecanoyl, n-C16:0) + Phosphate  (periplasm)

91. Phospholipase A2 (phosphatidate, n-C16:0) (periplasm) (PLIPA2A160pp), EC 3.1.1.4
   H2O + 1,2-dihexadecanoyl-sn-glycerol 3-phosphate => 1-hexadecanoyl-sn-glycerol 3-phosphate + H+ + Hexadecanoate (n-C16:0)  (periplasm)

92. Lysophospholipase L1 (2-acylglycerophosphotidate, n-C16:0) (periplasm) (LPLIPAL1A160pp), EC 3.1.1.5
   1-hexadecanoyl-sn-glycerol 3-phosphate + H2O => Glycerol 3-phosphate + H+ + Hexadecanoate (n-C16:0)  (periplasm)

93. Cardiolipin synthase (periplasmic, n-C16:1) (CLPNS161pp)
   2 Phosphatidylglycerol (dihexadec-9-enoyl, n-C16:1) <=> Cardiolipin (tetrahexadec-9-enoyl, n-C16:1) + Glycerol  (periplasm)
   Genes: WP_040508383.1

94. Cardiolipin hydrolase (periplasm, n-C16:1) (CLPNH161pp)
   Cardiolipin (tetrahexadec-9-enoyl, n-C16:1) + H2O => H+ + 1,2-dihexadec-9-enoyl-sn-glycerol 3-phosphate + Phosphatidylglycerol (dihexadec-9-enoyl, n-C16:1)  (periplasm)

95. Phosphatidate phosphatase (periplasmic, n-C16:1) (PAPA161pp)
   H2O + 1,2-dihexadec-9-enoyl-sn-glycerol 3-phosphate => 1,2-Diacyl-sn-glycerol (dihexadec-9-enoyl, n-C16:1) + Phosphate  (periplasm)

96. Phospholipase A2 (phosphatidate, n-C16:1) (periplasm) (PLIPA2A161pp)
   H2O + 1,2-dihexadec-9-enoyl-sn-glycerol 3-phosphate => 1-hexadec-9-enoyl-sn-glycerol 3-phosphate + H+ + Hexadecenoate (n-C16:1)  (periplasm)

97. Lysophospholipase L1 (2-acylglycerophosphotidate, n-C16:1) (periplasm) (LPLIPAL1A161pp)
   1-hexadec-9-enoyl-sn-glycerol 3-phosphate + H2O => Glycerol 3-phosphate + H+ + Hexadecenoate (n-C16:1)  (periplasm)

98. Cardiolipin synthase (periplasmic, n-C18:0) (CLPNS180pp)
   2 Phosphatidylglycerol (dioctadecanoyl, n-C18:0) <=> Cardiolipin (tetraoctadecanoyl, n-C18:0) + Glycerol  (periplasm)
   Genes: WP_040508383.1

99. Cardiolipin hydrolase (periplasm, n-C18:0) (CLPNH180pp)
   Cardiolipin (tetraoctadecanoyl, n-C18:0) + H2O => H+ + 1,2-dioctadecanoyl-sn-glycerol 3-phosphate + Phosphatidylglycerol (dioctadecanoyl, n-C18:0)  (periplasm)

100. Phosphatidate phosphatase (periplasmic, n-C18:0) (PAPA180pp)
   H2O + 1,2-dioctadecanoyl-sn-glycerol 3-phosphate => 1,2-Diacyl-sn-glycerol (dioctadecanoyl, n-C18:0) + Phosphate  (periplasm)

101. Cardiolipin synthase (periplasmic, n-C18:1) (CLPNS181pp)
   2 Phosphatidylglycerol (dioctadec-11-enoyl, n-C18:1) <=> Cardiolipin (tetraoctadec-11-enoyl, n-C18:1) + Glycerol  (periplasm)
   Genes: WP_040508383.1

102. Cardiolipin hydrolase (periplasm, n-C18:1) (CLPNH181pp)
   Cardiolipin (tetraoctadec-11-enoyl, n-C18:1) + H2O => H+ + 1,2-dioctadec-11-enoyl-sn-glycerol 3-phosphate + Phosphatidylglycerol (dioctadec-11-enoyl, n-C18:1)  (periplasm)

103. Phosphatidate phosphatase (periplasmic, n-C18:1) (PAPA181pp)
   H2O + 1,2-dioctadec-11-enoyl-sn-glycerol 3-phosphate => 1,2-Diacyl-sn-glycerol (dioctadec-11-enoyl, n-C18:1) + Phosphate  (periplasm)

104. Phospholipase A1 (phosphatidate, n-C18:1) (periplasm) (PLIPA1A181pp)
   H2O + 1,2-dioctadec-11-enoyl-sn-glycerol 3-phosphate => 2-octadec-11-enoyl-sn-glycerol 3-phosphate + Octadecenoate (n-C18:1)  (periplasm)

105. Phosphatidylglycerol phosphate phosphatase (periplasm, n-C14:0) (PGPP140pp)
   H2O + Phosphatidylglycerophosphate (ditetradecanoyl, n-C14:0) => Phosphatidylglycerol (ditetradecanoyl, n-C14:0) + Phosphate  (periplasm)

106. Phosphatidylglycerol phosphate phosphatase (periplasm, n-C14:1) (PGPP141pp)
   H2O + Phosphatidylglycerophosphate (ditetradec-7-enoyl, n-C14:1) => Phosphatidylglycerol (ditetradec-7-enoyl, n-C14:1) + Phosphate  (periplasm)

107. Phosphatidylglycerol phosphate phosphatase (periplasm, n-C16:0) (PGPP160pp), EC 3.1.3.27
   H2O + Phosphatidylglycerophosphate (dihexadecanoyl, n-C16:0) => Phosphatidylglycerol (dihexadecanoyl, n-C16:0) + Phosphate  (periplasm)

108. Phosphatidylglycerol phosphate phosphatase (periplasm, n-C16:1) (PGPP161pp), EC 3.1.3.27
   H2O + Phosphatidylglycerophosphate (dihexadec-9-enoyl, n-C16:1) => Phosphatidylglycerol (dihexadec-9-enoyl, n-C16:1) + Phosphate  (periplasm)

109. Phosphatidylglycerol phosphate phosphatase (periplasm, n-C18:0) (PGPP180pp), EC 3.1.3.27
   H2O + Phosphatidylglycerophosphate (dioctadecanoyl, n-C18:0) => Phosphatidylglycerol (dioctadecanoyl, n-C18:0) + Phosphate  (periplasm)

110. Phosphatidylglycerol phosphate phosphatase (periplasm, n-C18:1) (PGPP181pp), EC 3.1.3.27
   H2O + Phosphatidylglycerophosphate (dioctadec-11-enoyl, n-C18:1) => Phosphatidylglycerol (dioctadec-11-enoyl, n-C18:1) + Phosphate  (periplasm)

111. Phospholipase A1 (phosphatidylethanolamine, n-C12:0) (periplasm) (PLIPA1E120pp)
   H2O + Phosphatidylethanolamine (didodecanoyl, n-C12:0) => 2-Acyl-sn-glycero-3-phosphoethanolamine (n-C12:0) + Dodecanoate (n-C12:0) + H+  (periplasm)

112. Phospholipase A1 (phosphatidylethanolamine, n-C14:0) (periplasm) (PLIPA1E140pp)
   H2O + Phosphatidylethanolamine (ditetradecanoyl, n-C14:0) => 2-Acyl-sn-glycero-3-phosphoethanolamine (n-C14:0) + H+ + Tetradecanoate (n-C14:0)  (periplasm)

113. Phospholipase A1 (phosphatidylethanolamine, n-C18:0) (periplasm) (PLIPA1E180pp), EC 3.1.1.32
   H2O + Phosphatidylethanolamine (dioctadecanoyl, n-C18:0) => 2-Acyl-sn-glycero-3-phosphoethanolamine (n-C18:0) + H+ + Octadecanoate (n-C18:0)  (periplasm)

114. Phospholipase A2 (phosphatidylethanolamine, n-C16:0) (periplasm) (PLIPA2E160pp)
   H2O + Phosphatidylethanolamine (dihexadecanoyl, n-C16:0) => 1-Acyl-sn-glycero-3-phosphoethanolamine (n-C16:0) + H+ + Hexadecanoate (n-C16:0)  (periplasm)

115. Lysophospholipase L1 (2-acylglycerophosphoethanolamine, n-C16:0) (periplasm) (LPLIPAL1E160pp)
   1-Acyl-sn-glycero-3-phosphoethanolamine (n-C16:0) + H2O => Sn-Glycero-3-phosphoethanolamine + H+ + Hexadecanoate (n-C16:0)  (periplasm)

116. Glycerophosphodiester phosphodiesterase (Glycerophosphoethanolamine) (GPDDA2pp), EC 3.1.4.46
   Sn-Glycero-3-phosphoethanolamine + H2O => Ethanolamine + Glycerol 3-phosphate + H+  (periplasm)
   Genes: WP_008850559.1

Genes: WP_008851525.1, WP_011253554.1, WP_040509087.1, WP_008850868.1, WP_008852826.1, WP_008850795.1, WP_040508383.1, WP_008850675.1, WP_040507389.1, WP_008850559.1, WP_008851221.1, WP_040509096.1, WP_040509098.1